Disease: early-onset obesity, adrenal insufficiency, and red hair
Species: Mus musculus
Database: Rat Genome Database disease ontology annotations
Description: A syndrome that is characterized by early-onset obesity due to severe hyperphagia, pigmentary abnormalities, mainly pale skin and red hair, and secondary hypocortisolism and that has material basis in homozygous or compound heterozygous mutation in the POMC gene on chromosome 2p23.
Identifier: DOID:0051068
Synonyms: OBAIRH; obesity, adrenal insufficiency, and red hair due to POMC deficiency; OBESITY DUE TO PRO-OPIOMELANOCORTIN DEFICIENCY; OBESITY, EARLY-ONSET, WITH ADRENAL INSUFFICIENCY AND RED HAIR; POMC deficiency; POMC-related condition
Parent terms: is a autosomal recessive disease; is a syndrome; is a Adrenal Insufficiency; is a obesity
Evidence codes: ISO sequence orthology

Genes annotated directly (1):
- Pomc (pro-opiomelanocortin-alpha): ISO from CTD; ISO from OMIM; ISO from ClinVar PMID:10193875
